Organism: Rattus norvegicus (translated from human by orthology)
Evidence: text mining, prediction, high-throughput screens or automatic expansion of pathway diagrams; not curated as such by hand

Text-mined or predicted regulation:
Transcription factors without a cited paper, each regulates transcription of [this gene product]: A0A8I5ZMQ8 [HOCOMOCO, JASPAR, PAZAR, DoRothEA confidence C]; Egr1, Esr1, Foxa1, Hnf4a, Mitf, Tfap2c [PAZAR, DoRothEA confidence D]

Target: A6KD59
Identifier: A6KD59